RNA polymerase - Clostridium cellulovorans
KEGG pathway ccb03020
Organism: Clostridium cellulovorans (Prokaryotes > Bacteria > Clostridia > Clostridium)
The steps and any description are KEGG's general ones. This genome's genes are matched to them by orthology.
Class: Genetic Information Processing > Transcription

[Genes]
* Clocel_1870: DNA-directed RNA polymerase, omega subunit [K03060; EC 2.7.7.6]
* Clocel_3704: DNA-directed RNA polymerase, alpha subunit [K03040; EC 2.7.7.6]
* Clocel_3740: DNA-directed RNA polymerase, beta' subunit [K03046; EC 2.7.7.6]
* Clocel_3741: DNA-directed RNA polymerase, beta subunit [K03043; EC 2.7.7.6]
